Pathway: Folate biosynthesis - Streptomyces phaeolivaceus
KEGG pathway sphv00790
Organism: Streptomyces phaeolivaceus (Prokaryotes > Bacteria > Actinomycetota > Streptomyces)
Projected from a reference pathway through KEGG orthologs, so not all of it need apply to this organism.
Class: Metabolism > Metabolism of cofactors and vitamins

Tetrahydrofolate biosynthesis, GTP => THF (module M00126, partly present):
Step 1: GTP => Formamidopyrimidine nucleoside triphosphate. GTP + H2O <=> Formamidopyrimidine nucleoside triphosphate (R00428, EC 3.5.4.16). Catalysed by GTP cyclohydrolase IA: folE (F9278_29065).
Step 2: Formamidopyrimidine nucleoside triphosphate => 2,5-Diaminopyrimidine nucleoside triphosphate. Formamidopyrimidine nucleoside triphosphate + H2O <=> 2,5-Diaminopyrimidine nucleoside triphosphate + Formate (R05046, EC 3.5.4.16). Catalysed by GTP cyclohydrolase IA: folE.
Step 3: 2,5-Diaminopyrimidine nucleoside triphosphate <=> 2,5-Diamino-6-(5'-triphosphoryl-3',4'-trihydroxy-2'-oxopentyl)-amino-4-oxopyrimidine (R05048, EC 3.5.4.16). Catalysed by GTP cyclohydrolase IA: folE.
Step 4: 2,5-Diamino-6-(5'-triphosphoryl-3',4'-trihydroxy-2'-oxopentyl)-amino-4-oxopyrimidine => 7,8-Dihydroneopterin 3'-triphosphate. 7,8-Dihydroneopterin 3'-triphosphate + H2O <=> 2,5-Diamino-6-(5'-triphosphoryl-3',4'-trihydroxy-2'-oxopentyl)-amino-4-oxopyrimidine (R04639, EC 3.5.4.16). Catalysed by GTP cyclohydrolase IA: folE.
Step 5: 7,8-Dihydroneopterin 3'-triphosphate => Dihydroneopterin phosphate. Reaction R04638. No gene is listed for this step.
Step 6: Dihydroneopterin phosphate => 7,8-Dihydroneopterin. Reaction R04621. No gene is listed for this step.
  Alternative to steps 5-6: 7,8-Dihydroneopterin 3'-triphosphate => 7,8-Dihydroneopterin. 7,8-Dihydroneopterin 3'-triphosphate + 3 H2O <=> 7,8-Dihydroneopterin + 3 Orthophosphate (R04620, EC 3.1.3.1). Catalysed by alkaline phosphatase D: F9278_05925, F9278_10635, F9278_11795.
Step 7: 7,8-Dihydroneopterin => 6-(Hydroxymethyl)-7,8-dihydropterin. 7,8-Dihydroneopterin <=> Glycolaldehyde + 6-(Hydroxymethyl)-7,8-dihydropterin (R03504, EC 4.1.2.25). Catalysed by 7,8-dihydroneopterin aldolase/epimerase/oxygenase: folB (F9278_29080).
Step 8: 6-(Hydroxymethyl)-7,8-dihydropterin => 6-Hydroxymethyl-7,8-dihydropterin diphosphate. ATP + 6-(Hydroxymethyl)-7,8-dihydropterin <=> AMP + 6-Hydroxymethyl-7,8-dihydropterin diphosphate (R03503, EC 2.7.6.3). Catalysed by 2-amino-4-hydroxy-6-hydroxymethyldihydropteridine diphosphokinase: folK (F9278_29085).
Step 9: From the product of step 7: 6-(Hydroxymethyl)-7,8-dihydropterin => Dihydropteroate. 6-(Hydroxymethyl)-7,8-dihydropterin + 4-Aminobenzoate <=> Dihydropteroate + H2O (R03066, EC 2.5.1.15). Catalysed by dihydropteroate synthase: folP (F9278_29070).
Step 10: From the product of step 8: 6-Hydroxymethyl-7,8-dihydropterin diphosphate => Dihydropteroate. 6-Hydroxymethyl-7,8-dihydropterin diphosphate + 4-Aminobenzoate <=> Diphosphate + Dihydropteroate (R03067, EC 2.5.1.15). Catalysed by dihydropteroate synthase: folP.
Step 11: Dihydropteroate => Dihydrofolate. ATP + Dihydropteroate + L-Glutamate <=> ADP + Orthophosphate + Dihydrofolate (R02237, EC 6.3.2.12, 6.3.2.17). Catalysed by dihydrofolate synthase / folylpolyglutamate synthase: F9278_14250.
Step 12: Dihydrofolate <=> Tetrahydrofolate. Reaction R00936 or R00939. No gene is listed for this step.

Molybdenum cofactor biosynthesis, GTP => molybdenum cofactor (module M00880, partly present):
Step 1: GTP => (8S)-3',8-Cyclo-7,8-dihydroguanosine 5'-triphosphate. GTP + S-Adenosyl-L-methionine + Reduced acceptor <=> (8S)-3',8-Cyclo-7,8-dihydroguanosine 5'-triphosphate + 5'-Deoxyadenosine + L-Methionine + Acceptor (R09394, EC 4.1.99.22). Catalysed by GTP 3',8-cyclase: moaA (F9278_09025).
Step 2: (8S)-3',8-Cyclo-7,8-dihydroguanosine 5'-triphosphate => Precursor Z. (8S)-3',8-Cyclo-7,8-dihydroguanosine 5'-triphosphate + H2O <=> Precursor Z + Diphosphate (R11372, EC 4.6.1.17). Catalysed by cyclic pyranopterin monophosphate synthase: moaC (F9278_19550).
Step 3: Precursor Z => Molybdopterin. Precursor Z + 2 Thiocarboxy-[sulfur-carrier protein] <=> Molybdopterin + 2 Sulfur-carrier protein (R09395, EC 2.8.1.12). Catalysed by molybdopterin synthase catalytic subunit: F9278_33090.
Step 4: Molybdopterin => Adenylated molybdopterin. Reaction R09726. No gene is listed for this step.
Step 5: Adenylated molybdopterin => Molybdoenzyme molybdenum cofactor. Adenylated molybdopterin + Molybdate <=> Molybdoenzyme molybdenum cofactor + AMP + H2O (R09735, EC 2.10.1.1). Catalysed by molybdopterin molybdotransferase: F9278_19555, F9278_24095.

Further reactions:
  GTP => 2,5-Diamino-6-(5-phospho-D-ribosylamino)pyrimidin-4(3H)-one. GTP + 4 H2O <=> Formate + 2,5-Diamino-6-(5-phospho-D-ribosylamino)pyrimidin-4(3H)-one + 2 Orthophosphate (R00425, EC 3.5.4.25). Catalysed by GTP cyclohydrolase II: F9278_22380, ribA (F9278_40075); 3,4-dihydroxy 2-butanone 4-phosphate synthase / GTP cyclohydrolase II: F9278_06700.
  7,8-Dihydroneopterin => 7,8-Dihydroxanthopterin. 7,8-Dihydroneopterin + Oxygen <=> 7,8-Dihydroxanthopterin + Formate + Glycolaldehyde (R11037, EC 1.13.11.81). Catalysed by 7,8-dihydroneopterin aldolase/epimerase/oxygenase: folB.
  7,8-Dihydroneopterin <=> 7,8-Dihydromonapterin (R11073, EC 5.1.99.8). Catalysed by 7,8-dihydroneopterin aldolase/epimerase/oxygenase: folB.
  Tetrahydrofolate <=> THF-L-glutamate. ATP + Tetrahydrofolate + L-Glutamate <=> ADP + Orthophosphate + THF-L-glutamate (R00942, EC 6.3.2.17). Catalysed by dihydrofolate synthase / folylpolyglutamate synthase: F9278_14250.
  4a-Hydroxytetrahydrobiopterin => Dihydrobiopterin. 4a-Hydroxytetrahydrobiopterin <=> Dihydrobiopterin + H2O (R04734, EC 4.2.1.96). Catalysed by 4a-hydroxytetrahydrobiopterin dehydratase: F9278_39745.
  Chorismate => 4-Amino-4-deoxychorismate. Chorismate + L-Glutamine <=> 4-Amino-4-deoxychorismate + L-Glutamate (R01716, EC 2.6.1.85). Catalysed by para-aminobenzoate synthetase component II: F9278_24235; para-aminobenzoate synthetase component I: F9278_07225; para-aminobenzoate synthetase: pabB (F9278_43565), pabB (F9278_45705).
  THF-polyglutamate <=> THF-polyglutamate. ATP + THF-polyglutamate(n) + L-Glutamate <=> ADP + Orthophosphate + THF-polyglutamate(n+1) (R04241, EC 6.3.2.17). Catalysed by dihydrofolate synthase / folylpolyglutamate synthase: F9278_14250.
